# Nitrogen metabolism - Runella slithyformis
KEGG pathway rsi00910
Organism: Runella slithyformis (Prokaryotes > Bacteria > Bacteroidota > Runella)
Genes are placed on KEGG's reference pathway by orthology. The organism may not use every step.
Class: Metabolism > Energy metabolism

## Assimilatory nitrate reduction, nitrate => ammonia (module M00531, partly present)
(1) Nitrate => Nitrite. Nitrite + H2O + 2 Oxidized ferredoxin <=> Nitrate + 2 Reduced ferredoxin (R00791, EC 1.7.7.2). Catalysed by ferredoxin-nitrate reductase: Runsl_2582.
(2) Nitrite => Ammonia. Ammonia + 3 NAD+ + 2 H2O <=> Nitrite + 3 NADH + 3 H+ (R00787, EC 1.7.1.15). Catalysed by nitrite reductase (NADH) large subunit: Runsl_2437; nitrite reductase (NADH) small subunit: Runsl_2436.

## Further reactions
- Nitrous oxide => Nitrogen. Nitrogen + 2 Ferricytochrome c + H2O <=> Nitrous oxide + 2 Ferrocytochrome c + 2 H+ (R02804, EC 1.7.2.4). Catalysed by nitrous-oxide reductase: Runsl_0111.
- Ammonia => L-Glutamine. ATP + L-Glutamate + Ammonia <=> ADP + Orthophosphate + L-Glutamine (R00253, EC 6.3.1.2). Catalysed by glutamine synthetase: Runsl_1927, Runsl_2869, Runsl_4158.
- L-Glutamate <=> Ammonia. L-Glutamate + NAD+ + H2O <=> 2-Oxoglutarate + Ammonia + NADH + H+ (R00243, EC 1.4.1.2). Catalysed by glutamate dehydrogenase: Runsl_4318.
- L-Glutamate <=> Ammonia. L-Glutamate + NADP+ + H2O <=> 2-Oxoglutarate + Ammonia + NADPH + H+ (R00248, EC 1.4.1.13). Catalysed by glutamate synthase (NADPH) large chain: Runsl_4388; glutamate synthase (NADPH) small chain: Runsl_4387.
- L-Glutamine => L-Glutamate. 2 L-Glutamate + NADP+ <=> L-Glutamine + 2-Oxoglutarate + NADPH + H+ (R00114, EC 1.4.1.13). Catalysed by glutamate synthase (NADPH) large chain: Runsl_4388; glutamate synthase (NADPH) small chain: Runsl_4387.
- CO2 => HCO3-. HCO3- + H+ <=> CO2 + H2O (R10092, EC 4.2.1.1). Catalysed by carbonic anhydrase: Runsl_1554, Runsl_2497.
- Nitrile => Ammonia. Nitrile + 2 H2O <=> Carboxylate + Ammonia (R00540, EC 3.5.5.1). Catalysed by nitrilase: Runsl_5495.

## Other genes on the map
- Runsl_2583: major facilitator superfamily MFS_1 [K02575]
